A KEGG organism pathway
Organism: Marisediminicola antarctica (Prokaryotes > Bacteria > Actinomycetota > Marisediminicola)
The steps and any description are KEGG's general ones. This genome's genes are matched to them by orthology.

Genes:
BHD05_06375: transcription-repair coupling factor [K03723; EC 5.6.2.4]
BHD05_02720: ABC transporter [K03701]
BHD05_10610: excinuclease ABC subunit
BHD05_10620: excinuclease ABC subunit

Name of this pathway: Nucleotide excision repair - Marisediminicola antarctica
KEGG pathway mant03420
Class: Genetic Information Processing > Replication and repair
